Organism: Amorphotheca resinae ATCC 22711. Proteins placed by automatic annotation (unreviewed entries).

Member: trimethyllysine dioxygenase (EC 1.14.11.8). Genes: M430DRAFT_137739 (A0A2T3B6U0)
  N(6),N(6),N(6)-trimethyl-L-lysine + 2-oxoglutarate + O2 = (3S)-3-hydroxy-N(6),N(6),N(6)-trimethyl-L-lysine + succinate + CO2 [RHEA:14181]

Pathway: carnitine biosynthesis (amine and polyamine biosynthesis) in Amorphotheca resinae ATCC 22711.
